Pathway: beta-Alanine metabolism - Colletotrichum higginsianum
KEGG pathway chig00410
Organism: Colletotrichum higginsianum (Eukaryotes > Fungi > Ascomycetes > Sordariomycetes)
Projected from a reference pathway through KEGG orthologs, so not all of it need apply to this organism.
Only part of this genome's gene assignments is listed here.
Class: Metabolism > Metabolism of other amino acids

[Malonate semialdehyde pathway, propanoyl-CoA => acetyl-CoA (module M00013, complete in this genome)]
(1) Propanoyl-CoA <=> Propenoyl-CoA. Propanoyl-CoA + Oxygen <=> Propenoyl-CoA + Hydrogen peroxide (R12356, EC 1.3.3.6). Catalysed by acyl-CoA oxidase: CH63R_11258.
(2) Propenoyl-CoA <=> 3-Hydroxypropionyl-CoA. 3-Hydroxypropionyl-CoA <=> Propenoyl-CoA + H2O (R03045, EC 4.2.1.17, 4.2.1.-). Catalysed by enoyl-CoA hydratase: CH63R_02202, CH63R_02957; multifunctional beta-oxidation protein: CH63R_07711.
(3) 3-Hydroxypropionyl-CoA <=> 3-Hydroxypropanoate. 3-Hydroxypropanoate + CoA <=> 3-Hydroxypropionyl-CoA + H2O (R03158, EC 3.1.2.4). Catalysed by 3-hydroxyisobutyryl-CoA hydrolase: CH63R_04173.
(4) 3-Hydroxypropanoate <=> 3-Oxopropanoate. 3-Hydroxypropanoate + NAD+ <=> 3-Oxopropanoate + NADH + H+ (R01608, EC 1.1.1.59). Catalysed by 3-hydroxyisobutyrate/3-hydroxypropionate dehydrogenase: CH63R_13498.
(5) 3-Oxopropanoate => Acetyl-CoA. 3-Oxopropanoate + CoA + NAD+ <=> Acetyl-CoA + CO2 + NADH + H+ (R00705, EC 1.2.1.18, 1.2.1.27). Catalysed by malonate-semialdehyde dehydrogenase (acetylating) / methylmalonate-semialdehyde dehydrogenase: CH63R_00735. Alternatively: 3-Oxopropanoate + CoA + NADP+ <=> Acetyl-CoA + CO2 + NADPH + H+ (R00706, EC 1.2.1.18). Catalysed by malonate-semialdehyde dehydrogenase (acetylating) / methylmalonate-semialdehyde dehydrogenase: CH63R_00735.

[Further reactions]
  beta-Alanine <=> 3-Oxopropanoate. beta-Alanine + 2-Oxoglutarate <=> 3-Oxopropanoate + L-Glutamate (R00908, EC 2.6.1.19). Catalysed by 4-aminobutyrate aminotransferase / (S)-3-amino-2-methylpropionate transaminase: CH63R_02700, CH63R_10860.
  beta-Alanine => Pantothenate. ATP + (R)-Pantoate + beta-Alanine <=> AMP + Diphosphate + Pantothenate (R02473, EC 6.3.2.1). Catalysed by pantoate--beta-alanine ligase: CH63R_05032.
  L-Aspartate => beta-Alanine. L-Aspartate <=> beta-Alanine + CO2 (R00489, EC 4.1.1.15). Catalysed by glutamate decarboxylase: CH63R_01306, CH63R_07374, CH63R_10757.
  5,6-Dihydrouracil <=> 3-Ureidopropionate. 5,6-Dihydrouracil + H2O <=> 3-Ureidopropionate (R02269, EC 3.5.2.2). Catalysed by dihydropyrimidinase: CH63R_09737.
  3-Aminopropanal => beta-Alanine. 3-Aminopropanal + NAD+ + H2O <=> beta-Alanine + NADH + H+ (R00904, EC 1.2.1.3, 1.2.1.5). Catalysed by aldehyde dehydrogenase (NAD+): CH63R_08810, CH63R_10327, CH63R_10785, CH63R_11153, CH63R_13470; aldehyde dehydrogenase (NAD(P)+): CH63R_09639.
  4-Aminobutyraldehyde => 4-Aminobutanoate. 4-Aminobutyraldehyde + NAD+ + H2O <=> 4-Aminobutanoate + NADH + H+ (R02549, EC 1.2.1.3). Catalysed by aldehyde dehydrogenase (NAD+): CH63R_08810, CH63R_10327, CH63R_10785, CH63R_11153, CH63R_13470.
  1,3-Diaminopropane => 3-Aminopropanal. 1,3-Diaminopropane + Oxygen + H2O <=> 3-Aminopropanal + Ammonia + Hydrogen peroxide (R03139, EC 1.4.3.21). Catalysed by primary-amine oxidase: CH63R_00328, CH63R_01851, CH63R_05011, CH63R_06706, CH63R_07084, CH63R_08013, CH63R_08803.

[Modules complete in this genome]
  Malonate semialdehyde pathway, propanoyl-CoA => acetyl-CoA (M00013)
